Carbohydrate metabolism > nucleotide sugar biosynthesis > GDP-L-fucose biosynthesis > de novo biosynthesis
Gossypium hirsutum, MapMan bin assignment (PLAZA 5.0)

Identifier: 3.13.2.1
Parent bin: Carbohydrate metabolism > nucleotide sugar biosynthesis > GDP-L-fucose biosynthesis
Child terms with annotated genes: Carbohydrate metabolism > nucleotide sugar biosynthesis > GDP-L-fucose biosynthesis > de novo biosynthesis > GDP-D-mannose 4,6-dehydratase (MUR1) (4); Carbohydrate metabolism > nucleotide sugar biosynthesis > GDP-L-fucose biosynthesis > de novo biosynthesis > GDP-L-fucose synthase (2)

Carbohydrate metabolism > nucleotide sugar biosynthesis > GDP-L-fucose biosynthesis > de novo biosynthesis > GDP-D-mannose 4,6-dehydratase (MUR1) (4):
Gohir.D11G184400, Gohir.A12G060200, Gohir.A11G176600, Gohir.A10G097800

Carbohydrate metabolism > nucleotide sugar biosynthesis > GDP-L-fucose biosynthesis > de novo biosynthesis > GDP-L-fucose synthase (2):
Gohir.A05G007600, Gohir.D05G008500
